A KEGG organism pathway
Organism: Leptospira gorisiae (Prokaryotes > Bacteria > Spirochaetota > Leptospira)
The steps and any description are KEGG's general ones. This genome's genes are matched to them by orthology.
Only part of this genome's gene assignments is listed here.

[Reaction sequence 1 (genes listed for only part of it)]
(1) 5-Phospho-alpha-D-ribose 1-diphosphate <=> 1-(5-Phospho-D-ribosyl)-ATP. 1-(5-Phospho-D-ribosyl)-ATP + Diphosphate <=> ATP + 5-Phospho-alpha-D-ribose 1-diphosphate (R01071, EC 2.4.2.17). Catalysed by ATP phosphoribosyltransferase: hisG (AB3N59_12975).
(2) 1-(5-Phospho-D-ribosyl)-ATP => Phosphoribosyl-AMP. 1-(5-Phospho-D-ribosyl)-ATP + H2O <=> Phosphoribosyl-AMP + Diphosphate (R04035, EC 3.6.1.31). Catalysed by phosphoribosyl-ATP pyrophosphohydrolase: hisE (AB3N59_04670).
(3) Phosphoribosyl-AMP => 5-(5-Phospho-D-ribosylaminoformimino)-1-(5-phosphoribosyl)-imidazole-4-carboxamide. Reaction R04037.
(4) 5-(5-Phospho-D-ribosylaminoformimino)-1-(5-phosphoribosyl)-imidazole-4-carboxamide <=> N-(5'-Phospho-D-1'-ribulosylformimino)-5-amino-1-(5''-phospho-D-ribosyl)-4-imidazolecarboxamide (R04640, EC 5.3.1.16). Catalysed by phosphoribosylformimino-5-aminoimidazole carboxamide ribotide isomerase: hisA (AB3N59_00550).
(5) N-(5'-Phospho-D-1'-ribulosylformimino)-5-amino-1-(5''-phospho-D-ribosyl)-4-imidazolecarboxamide => D-erythro-1-(Imidazol-4-yl)glycerol 3-phosphate. N-(5'-Phospho-D-1'-ribulosylformimino)-5-amino-1-(5''-phospho-D-ribosyl)-4-imidazolecarboxamide + L-Glutamine <=> D-erythro-1-(Imidazol-4-yl)glycerol 3-phosphate + 1-(5'-Phosphoribosyl)-5-amino-4-imidazolecarboxamide + L-Glutamate (R04558, EC 4.3.2.10). Catalysed by imidazole glycerol-phosphate synthase subunit HisH: hisH (AB3N59_00545), hisH (AB3N59_07400).
(6) D-erythro-1-(Imidazol-4-yl)glycerol 3-phosphate => 3-(Imidazol-4-yl)-2-oxopropyl phosphate. D-erythro-1-(Imidazol-4-yl)glycerol 3-phosphate <=> 3-(Imidazol-4-yl)-2-oxopropyl phosphate + H2O (R03457, EC 4.2.1.19). Catalysed by imidazoleglycerol-phosphate dehydratase: hisB (AB3N59_00540).
(7) 3-(Imidazol-4-yl)-2-oxopropyl phosphate <=> L-Histidinol phosphate. L-Histidinol phosphate + 2-Oxoglutarate <=> 3-(Imidazol-4-yl)-2-oxopropyl phosphate + L-Glutamate (R03243, EC 2.6.1.9). Catalysed by histidinol-phosphate aminotransferase: hisC (AB3N59_06200).
(8) L-Histidinol phosphate => L-Histidinol. Reaction R03013.
(9) L-Histidinol => L-Histidinal. L-Histidinol + NAD+ <=> L-Histidinal + NADH + H+ (R03012, EC 1.1.1.23). Catalysed by histidinol dehydrogenase: hisD (AB3N59_10760).
(10) L-Histidinal => L-Histidine. L-Histidinal + H2O + NAD+ <=> L-Histidine + NADH + H+ (R01163, EC 1.1.1.23). Catalysed by histidinol dehydrogenase: hisD.

[Further reactions]
L-Glutamate + L-Cysteine => gamma-L-Glutamyl-L-cysteine. ATP + L-Glutamate + L-Cysteine <=> ADP + Orthophosphate + gamma-L-Glutamyl-L-cysteine (R00894, EC 6.3.2.2). Catalysed by glutamate---cysteine ligase: gshA (AB3N59_08730).

The pathway described above: Histidine metabolism - Leptospira gorisiae
KEGG pathway lgor00340
Class: Metabolism > Amino acid metabolism
